One subsystem of EMBL GEMs Thermoanaerobacter kivui DSM 2030 LKT 1, a genome-scale metabolic model of Thermoanaerobacter kivui DSM 2030 LKT 1: 7 reactions and 6 genes.
The model file names no subsystems; reactions are grouped by the subsystem or pathway that their identifiers have in BiGG, VMH, KEGG or MetaCyc, so a group may be only a fragment of its pathway.

- L-Alanine + Glyoxylate <=> Glycine + Pyruvate in the cytosol. Alanine glyoxylate aminotransferase  irreversible (EC 2.6.1.44), no gene assigned.
- L-Serine + 5,6,7,8-Tetrahydrofolate <=> Glycine + H2O + 5,10-Methylenetetrahydrofolate in the cytosol. Glycine hydroxymethyltransferase, reversible (EC 2.1.2.1), encoded by WP_049686266.1.
- Acetyl-CoA + Glycine <=> L-2-Amino-3-oxobutanoate + CoA in the cytosol. Glycine C-acetyltransferase (EC 2.3.1.37), encoded by WP_049684776.1.
- 3-Phospho-D-glycerate + NAD+ => 3-Phosphohydroxypyruvate + H+ + NADH in the cytosol. Phosphoglycerate dehydrogenase (EC 1.1.1.95), encoded by WP_049686027.1.
- 3-Phosphohydroxypyruvate + L-Glutamate => 2-Oxoglutarate + O-Phospho-L-serine in the cytosol. Phosphoserine transaminase (EC 2.6.1.52), no gene assigned.
- H2O + O-Phospho-L-serine => Phosphate + L-Serine in the cytosol. Phosphoserine phosphatase (L-serine) (EC 3.1.3.3), encoded by WP_049684968.1.
- L-Serine => Ammonium + Pyruvate in the cytosol. L-serine deaminase (EC 4.3.1.19), encoded by WP_049685034.1 and WP_049685035.1.

Genes: WP_049686266.1, WP_049684776.1, WP_049686027.1, WP_049684968.1, WP_049685034.1, WP_049685035.1

Subsystem: Glycine and Serine Metabolism